# RNA polymerase - Ketogulonicigenium robustum
KEGG pathway kro03020
Organism: Ketogulonicigenium robustum (Prokaryotes > Bacteria > Alphaproteobacteria > Ketogulonicigenium)
Derived from the reference map by orthology, which does not show that the pathway is active here.
Class: Genetic Information Processing > Transcription

[Genes]
  rpoB (BVG79_02221): DNA-directed RNA polymerase subunit beta [K03043; EC 2.7.7.6]
  rpoC (BVG79_02220): DNA-directed RNA polymerase subunit beta' [K03046; EC 2.7.7.6]
  rpoA (BVG79_02188): DNA-directed RNA polymerase subunit alpha [K03040; EC 2.7.7.6]
  rpoZ (BVG79_00421): DNA-directed RNA polymerase omega subunit [K03060; EC 2.7.7.6]
